MapMan bin: Cytoskeleton organisation > microfilament network > actin polymerisation
Species: Davidia involucrata
Database: MapMan bin assignment (PLAZA 5.0)
Identifier: 20.2.2
Parent bin: Cytoskeleton organisation > microfilament network
Child terms with annotated genes: Cytoskeleton organisation > microfilament network > actin polymerisation > Arp2/3 actin polymerization initiation complex (12); Cytoskeleton organisation > microfilament network > actin polymerisation > SCAR/WAVE ARP2/3-activating complex (14); Cytoskeleton organisation > microfilament network > actin polymerisation > profilin actin nucleation protein (8); Cytoskeleton organisation > microfilament network > actin polymerisation > fimbrin actin-crosslinking factor (4); Cytoskeleton organisation > microfilament network > actin polymerisation > villin actin-crosslinking factor (5); Cytoskeleton organisation > microfilament network > actin polymerisation > formin actin filament elongation factor activities (21); Cytoskeleton organisation > microfilament network > actin polymerisation > actin capping protein heterodimer (3); Cytoskeleton organisation > microfilament network > actin polymerisation > actin-depolymerizing factor (ADF) (15)

Cytoskeleton organisation > microfilament network > actin polymerisation > Arp2/3 actin polymerization initiation complex (12):
- Dinv05281
- Dinv06276
- Dinv11030
- Dinv14757
- Dinv26517
- Dinv27219
- Dinv29815
- Dinv33317
- Dinv36460
- Dinv38213
- Dinv41456
- Dinv44074

Cytoskeleton organisation > microfilament network > actin polymerisation > SCAR/WAVE ARP2/3-activating complex (14):
- Dinv05786
- Dinv16770
- Dinv25284
- Dinv25918
- Dinv27003
- Dinv29266
- Dinv35344
- Dinv35425
- Dinv36651
- Dinv36975
- Dinv37499
- Dinv38811
- Dinv40676
- Dinv43877

Cytoskeleton organisation > microfilament network > actin polymerisation > profilin actin nucleation protein (8):
- Dinv23398
- Dinv37968
- Dinv36717
- Dinv30426
- Dinv27938
- Dinv42263
- Dinv36718
- Dinv42264

Cytoskeleton organisation > microfilament network > actin polymerisation > fimbrin actin-crosslinking factor (4):
Dinv07832, Dinv10441, Dinv28810, Dinv40817

Cytoskeleton organisation > microfilament network > actin polymerisation > villin actin-crosslinking factor (5):
- Dinv41214
- Dinv19565
- Dinv39611
- Dinv28634
- Dinv12488

Cytoskeleton organisation > microfilament network > actin polymerisation > formin actin filament elongation factor activities (21):
Dinv03945, Dinv04062, Dinv07633, Dinv10662, Dinv10906, Dinv13128, Dinv18307, Dinv18543, Dinv22316, Dinv24918, Dinv26919, Dinv28785, Dinv30795, Dinv31127, Dinv33226, Dinv37415, Dinv38752, Dinv40320, Dinv40975, Dinv42866, Dinv43234

Cytoskeleton organisation > microfilament network > actin polymerisation > actin capping protein heterodimer (3):
Dinv41017, Dinv13098, Dinv30811

Cytoskeleton organisation > microfilament network > actin polymerisation > actin-depolymerizing factor (ADF) (15):
Dinv03546, Dinv14090, Dinv22410, Dinv25986, Dinv28434, Dinv29862, Dinv31431, Dinv32462, Dinv32866, Dinv35216, Dinv35629, Dinv37201, Dinv37656, Dinv38954, Dinv41951
